# Nolc1
Organism: Mus musculus (translated from human by orthology)
Evidence: text mining, prediction, high-throughput screens or automatic expansion of pathway diagrams; not curated as such by hand
Identifier: E9Q5C9
Protein name: Nucleolar and coiled-body phosphoprotein 1

Text-mined or predicted regulation:
1. Cdk2 (Cyclin-dependent kinase 2) acts on Nolc1 [NetworKIN; PMID 17570479]
2. Mapk14 (Mitogen-activated protein kinase 14) acts on Nolc1 [NetworKIN; PMID 17570479]
3. Prkcb (Protein kinase C beta type) acts on Nolc1 [NetworKIN; PMID 17570479]
4. Rps6ka3 (Ribosomal protein S6 kinase alpha-3) acts on Nolc1 [NetworKIN; PMID 17570479]
5. Transcription factors without a cited paper, each regulates transcription of Nolc1: Ctcf, Egr1, Ets1, Foxa1, Foxp1, Gata2, Hnf4a, Prdm14, Stat1, Tfap2c [PAZAR, DoRothEA confidence D]; E2f1 [ENCODE-proximal]; Myb [RegNetwork, TRED, DoRothEA confidence D]
6. Phosphorylation at Thr610 by Mapk14 [KEA; PMID 17570479]
7. Phosphorylation at Thr613 by Prkcb [KEA; PMID 17570479]
8. Phosphorylation at Ser625 by Cdk2 [KEA; PMID 17570479]; Mapk14 [KEA; PMID 17570479]; Rps6ka3 [KEA; PMID 17570479]
9. Phosphorylation at Ser626 by Cdk2 [KEA; PMID 17570479]; Mapk14 [KEA; PMID 17570479]; Rps6ka3 [KEA; PMID 17570479]